CMP-3-deoxy-D-manno-octulosonate biosynthesis in Luteimonas chenhongjianii

Class: Nucleotide-sugar biosynthesis. Proteins placed by automatic annotation (unreviewed entries).

Sub-pathway: CMP-3-deoxy-D-manno-octulosonate from 3-deoxy-D-manno-octulosonate and CTP
Step 1 of 1: 3-deoxy-manno-octulosonate cytidylyltransferase (EC 2.7.7.38). Genes: kdsB (CNR27_07625, A0A290XDV5)
  3-deoxy-alpha-D-manno-oct-2-ulosonate + CTP = CMP-3-deoxy-beta-D-manno-octulosonate + diphosphate [RHEA:23448]
